Organism: Hyunsoonleella jejuensis. Proteins placed by automatic annotation (unreviewed entries).

Sub-pathway: menaquinol from 1,4-dihydroxy-2-naphthoate
Step 1 of 2: 1,4-dihydroxy-2-naphthoate polyprenyltransferase (EC 2.5.1.74). Genes: menA (SAMN05421824_1504, A0A1H9FKN8)
  an all-trans-polyprenyl diphosphate + 1,4-dihydroxy-2-naphthoate + H(+) = a 2-demethylmenaquinol + CO2 + diphosphate [RHEA:26478]
Step 2 of 2: demethylmenaquinone methyltransferase (EC 2.1.1.163). Genes: menG (SAMN05421824_1056, A0A1H9CY35)
  a 2-demethylmenaquinol + S-adenosyl-L-methionine = a menaquinol + S-adenosyl-L-homocysteine + H(+) [RHEA:42640]

Not placed at a step:
Member: 2-succinyl-5-enolpyruvyl-6-hydroxy-3-cyclohexene-1-carboxylic-acid synthase (EC 2.2.1.9). Genes: menD (SAMN05421824_2814, A0A1H9KN76)
  isochorismate + 2-oxoglutarate + H(+) = 5-enolpyruvoyl-6-hydroxy-2-succinyl-cyclohex-3-ene-1-carboxylate + CO2 [RHEA:25593]
Member: 1,4-dihydroxy-2-naphthoyl-CoA synthase (EC 4.1.3.36). Genes: menB (SAMN05421824_1503, A0A1H9FKG0)
  2-succinylbenzoyl-CoA + H(+) = 1,4-dihydroxy-2-naphthoyl-CoA + H2O [RHEA:26562]

Pathway: menaquinone biosynthesis (quinol/quinone metabolism) in Hyunsoonleella jejuensis.
